GDP-alpha-D-mannose biosynthesis in Hypsibius exemplaris

Class: Nucleotide-sugar biosynthesis. Proteins placed by automatic annotation (unreviewed entries).

Sub-pathway: alpha-D-mannose 1-phosphate from D-fructose 6-phosphate
Step 1 of 2: mannose-6-phosphate isomerase (EC 5.3.1.8). Genes: BV898_03950 (A0A1W0X3L5)
  D-mannose 6-phosphate = D-fructose 6-phosphate [RHEA:12356]
Step 2 of 2: phosphomannomutase (EC 5.4.2.8). Genes: BV898_00870 (A0A1W0XD01)
  alpha-D-mannose 1-phosphate = D-mannose 6-phosphate [RHEA:11140]

Not placed at a step:
Other members. Genes: BV898_02217 (A0A1W0X8Z8)
